AGORA2 Succinatimonas hippei YIT 12066: Glycerophospholipid metabolism (part 1 of 2)
Organism: Succinatimonas hippei YIT 12066
168 reactions and 17 genes.

reaction | equation | compartment | EC | gene rule | PMID
14-methyl-hexa-decanoyl-ACP[acyl-carrier-protein] transferase | 14-methyl-hexa-decanoyl-ACP + CoA <-> acyl carrier protein + fa12coa,Anteiso-C17:0 CoA Anteisoheptadecanoyl-CoA | cytosol | 2.3.1.180 | 762983.3.peg.377 | -
2-methylbutanoyl-CoA[acyl-carrier-protein] transferase | 2-methylbutanoyl-CoA(4-) + acyl carrier protein <-> 2-methylbutanoyl-ACP,2-methylbutyryl-ACP + CoA | cytosol | 2.3.1.180 | 762983.3.peg.377 | -
12-methyl-tetra-decanoyl-ACP[acyl-carrier-protein] transferase | 12-methyl-tetra-decanoyl-ACP + CoA <-> acyl carrier protein + fa4coa,Anteiso-C15:0 CoA Anteisopentadecanoyl-CoA | cytosol | 2.3.1.180 | 762983.3.peg.377 | -
2-methylpropionyl-CoA[acyl-carrier-protein] transferase | acyl carrier protein + isobutyryl-CoA(4-) <-> 2-methylpropionyl-ACP,isobutyryl-ACP + CoA | cytosol | 2.3.1.180 | 762983.3.peg.377 | -
14-methyl-pentadecanoyl-ACP[acyl-carrier-protein] transferase | 14-methyl-pentadecanoyl-ACP + CoA <-> acyl carrier protein + fa6coa,Iso-C16:0 CoA Isohexadecanoyl-CoA | cytosol | 2.3.1.180 | 762983.3.peg.377 | -
15-methyl-hexa-decanoyl-ACP[acyl-carrier-protein] transferase | 15-methyl-hexa-decanoyl-ACP + CoA <-> acyl carrier protein + fa11coa, Iso-C17:0 CoA Isoheptadecanoyl-CoA | cytosol | 2.3.1.180 | 762983.3.peg.377 | -
13-methyl-tetra-decanoyl-ACP[acyl-carrier-protein] transferase | 13-methyl-tetra-decanoyl-ACP + CoA <-> acyl carrier protein + fa3coa,Iso-C15:0 CoA Isopentadecanoyl-CoA | cytosol | 2.3.1.180 | 762983.3.peg.377 | -
12-methyl-tridecanoyl-ACP[acyl-carrier-protein] transferase | 12-methyl-tridecanoyl-ACP + CoA <-> acyl carrier protein + fa1coa,Iso-C14:0 CoA Isotetradecanoyl-CoA | cytosol | 2.3.1.180 | 762983.3.peg.377 | -
3-methylbutanoyl-CoA[acyl-carrier-protein] transferase | acyl carrier protein + Isovaleryl-CoA <-> 3-methylbutanoyl-ACP,isovaleryl-ACP + CoA | cytosol | 2.3.1.180 | 762983.3.peg.377 | -
hexadecanoyl-ACP[acyl-carrier-protein] transferase | CoA + Palmitoyl-ACP (n-C16:0ACP) <-> acyl carrier protein + Palmitoyl-CoA (n-C16:0CoA) | cytosol | 2.3.1.180 | 762983.3.peg.377 | -
stearyl-ACP[acyl-carrier-protein] transferase | CoA + Octadecanoyl-ACP (n-C18:0ACP) <-> acyl carrier protein + Stearoyl-CoA (n-C18:0CoA) | cytosol | 2.3.1.180 | 762983.3.peg.377 | -
tetradecanoyl-ACP[acyl-carrier-protein] transferase | CoA + Myristoyl-ACP (n-C14:0ACP) <-> acyl carrier protein + Tetradecanoyl-CoA (n-C14:0CoA) | cytosol | 2.3.1.180 | 762983.3.peg.377 | -
myristoyl-1-acylglycerol-3-phosphate O-acyltransferase | 1-tetradecanoyl-sn-glycerol 3-phosphate + Tetradecanoyl-CoA (n-C14:0CoA) -> CoA + 1,2-ditetradecanoyl-sn-glycerol 3-phosphate | cytosol | 2.3.1.51 | 762983.3.peg.45 or 762983.3.peg.470 | -
CDP-diacylglycerol synthetase (n-C14:0) | CTP + H+ + 1,2-ditetradecanoyl-sn-glycerol 3-phosphate -> CDP-1,2-ditetradecanoylglycerol + Diphosphate | cytosol | 2.7.7.41 | 762983.3.peg.813 | -
Phosphatidylglycerol synthase (n-C14:0) | CDP-1,2-ditetradecanoylglycerol + Glycerol 3-phosphate -> CMP + H+ + Phosphatidylglycerophosphate (ditetradecanoyl, n-C14:0) | cytosol | 2.7.8.5 | 762983.3.peg.519 | -
phosphatidylglycerol phosphate phosphatase (n-C14:0) | H2O + Phosphatidylglycerophosphate (ditetradecanoyl, n-C14:0) -> Phosphatidylglycerol (ditetradecanoyl, n-C14:0) + phosphate | cytosol | 3.1.3.27 | 762983.3.peg.789 | -
Phosphatidylserine syntase (n-C14:0) | CDP-1,2-ditetradecanoylglycerol + L-serine -> CMP + H+ + phosphatidylserine (ditetradecanoyl, n-C14:0) | cytosol | 2.7.8.8 | 762983.3.peg.393 | -
Phosphatidylserine decarboxylase (n-C14:0) | H+ + phosphatidylserine (ditetradecanoyl, n-C14:0) -> CO2 + phosphatidylethanolamine (ditetradecanoyl, n-C14:0) | cytosol | 4.1.1.65 | 762983.3.peg.1558 | -
stearoyl-1-acylglycerol-3-phosphate O-acyltransferase | 1-octadecanoyl-sn-glycerol 3-phosphate + Stearoyl-CoA (n-C18:0CoA) -> CoA + 1,2-dioctadecanoyl-sn-glycerol 3-phosphate | cytosol | 2.3.1.51 | 762983.3.peg.45 or 762983.3.peg.470 | -
CDP-diacylglycerol synthetase (n-C18:0) | CTP + H+ + 1,2-dioctadecanoyl-sn-glycerol 3-phosphate -> CDP-1,2-dioctadecanoylglycerol + Diphosphate | cytosol | 2.7.7.41 | 762983.3.peg.813 | -
Phosphatidylglycerol synthase (n-C18:0) | CDP-1,2-dioctadecanoylglycerol + Glycerol 3-phosphate -> CMP + H+ + Phosphatidylglycerophosphate (dioctadecanoyl, n-C18:0) | cytosol | 2.7.8.5 | 762983.3.peg.519 | -
phosphatidylglycerol phosphate phosphatase (n-C18:0) | H2O + Phosphatidylglycerophosphate (dioctadecanoyl, n-C18:0) -> Phosphatidylglycerol (dioctadecanoyl, n-C18:0) + phosphate | cytosol | 3.1.3.27 | 762983.3.peg.789 | -
Phosphatidylserine syntase (n-C18:0) | CDP-1,2-dioctadecanoylglycerol + L-serine -> CMP + H+ + phosphatidylserine (dioctadecanoyl, n-C18:0) | cytosol | 2.7.8.8 | 762983.3.peg.393 | -
Phosphatidylserine decarboxylase (n-C18:0) | H+ + phosphatidylserine (dioctadecanoyl, n-C18:0) -> CO2 + phosphatidylethanolamine (dioctadecanoyl, n-C18:0) | cytosol | 4.1.1.65 | 762983.3.peg.1558 | -
palmitoyl-1-acylglycerol-3-phosphate O-acyltransferase | 1-hexadecanoyl-sn-glycerol 3-phosphate + Palmitoyl-CoA (n-C16:0CoA) -> CoA + 1,2-dihexadecanoyl-sn-glycerol 3-phosphate | cytosol | 2.3.1.51 | 762983.3.peg.45 or 762983.3.peg.470 | -
CDP-diacylglycerol synthetase (n-C16:0) | CTP + H+ + 1,2-dihexadecanoyl-sn-glycerol 3-phosphate -> CDP-1,2-dihexadecanoylglycerol + Diphosphate | cytosol | 2.7.7.41 | 762983.3.peg.813 | -
Phosphatidylglycerol synthase (n-C16:0) | CDP-1,2-dihexadecanoylglycerol + Glycerol 3-phosphate -> CMP + H+ + Phosphatidylglycerophosphate (dihexadecanoyl, n-C16:0) | cytosol | 2.7.8.5 | 762983.3.peg.519 | -
phosphatidylglycerol phosphate phosphatase (n-C16:0) | H2O + Phosphatidylglycerophosphate (dihexadecanoyl, n-C16:0) -> Phosphatidylglycerol (dihexadecanoyl, n-C16:0) + phosphate | cytosol | 3.1.3.27 | 762983.3.peg.789 | -
Phosphatidylserine syntase (n-C16:0) | CDP-1,2-dihexadecanoylglycerol + L-serine -> CMP + H+ + phosphatidylserine (dihexadecanoyl, n-C16:0) | cytosol | 2.7.8.8 | 762983.3.peg.393 | -
Phosphatidylserine decarboxylase (n-C16:0) | H+ + phosphatidylserine (dihexadecanoyl, n-C16:0) -> CO2 + phosphatidylethanolamine (dihexadecanoyl, n-C16:0) | cytosol | 4.1.1.65 | 762983.3.peg.1558 | -
isotetradecanoyl-1-acylglycerol-3-phosphate O-acyltransferase | 1-isotetradecanoyl-sn-glycerol 3-phosphate (12-methyl-tridecanoyl, iso-C14) + fa1coa,Iso-C14:0 CoA Isotetradecanoyl-CoA -> CoA + H+ + 1,2-diisotetradecanoyl-sn-glycerol 3-phosphate (12-methyl-tridecanoyl, iso-C14) | cytosol | 2.3.1.51 | 762983.3.peg.45 or 762983.3.peg.470 | -
isotetradecanoyl-phosphatidate cytidylyltransferase | CTP + H+ + 1,2-diisotetradecanoyl-sn-glycerol 3-phosphate (12-methyl-tridecanoyl, iso-C14) -> CDP-1,2-diisotetradecanoylglycerol (12-methyl-tridecanoyl, iso-C14) + Diphosphate | cytosol | 2.7.7.41 | 762983.3.peg.813 | -
isotetradecanoyl-CDPdiacylglycerolsn-glycerol-3-phosphate 3-phosphatidyltransferase | CDP-1,2-diisotetradecanoylglycerol (12-methyl-tridecanoyl, iso-C14) + Glycerol 3-phosphate -> CMP + H+ + Phosphatidylglycerophosphate (12-methyltridecanoyl, iso-C14) | cytosol | 2.7.8.5 | 762983.3.peg.519 | -
isotetradecanoyl-Phosphatidylglycerophosphate phosphohydrolase | H2O + Phosphatidylglycerophosphate (12-methyltridecanoyl, iso-C14) -> Phosphatidylglycerol (12-methyltridecanoyl, iso-C14) + phosphate | cytosol | 3.1.3.27 | 762983.3.peg.789 | -
isotetradecanoyl-CDPdiacylglycerol-serine O-phosphatidyltransferase | CDP-1,2-diisotetradecanoylglycerol (12-methyl-tridecanoyl, iso-C14) + L-serine -> CMP + H+ + Phosphatidylserine (12-methyl-tridecanoyl, iso-C14) | cytosol | 2.7.8.8 | 762983.3.peg.393 | -
isotetradecanoyl-phosphatidylserine decarboxylase | H+ + Phosphatidylserine (12-methyl-tridecanoyl, iso-C14) -> CO2 + Phosphatidylethanolamine (12-methyl-tridecanoyl, iso-C14) | cytosol | 4.1.1.65 | 762983.3.peg.1558 | -
isotetradecanoyl-glycerol-3-phosphate O-acyltransferase | Glycerol 3-phosphate + H+ + fa1coa,Iso-C14:0 CoA Isotetradecanoyl-CoA -> 1-isotetradecanoyl-sn-glycerol 3-phosphate (12-methyl-tridecanoyl, iso-C14) + CoA | cytosol | 2.3.1.15 | 762983.3.peg.1263 and 762983.3.peg.375 | -
isopentadecanoyl-1-acylglycerol-3-phosphate O-acyltransferase | 1-isopentadecanoyl-sn-glycerol 3-phosphate (13-methyl-tetradecanoyl, iso-C15) + fa3coa,Iso-C15:0 CoA Isopentadecanoyl-CoA -> CoA + H+ + 1,2-diisopentadecanoyl-sn-glycerol 3-phosphate (13-methyl-tetradecanoyl, iso-C15) | cytosol | 2.3.1.51 | 762983.3.peg.45 or 762983.3.peg.470 | -
isopentadecanoyl-phosphatidate cytidylyltransferase | CTP + H+ + 1,2-diisopentadecanoyl-sn-glycerol 3-phosphate (13-methyl-tetradecanoyl, iso-C15) -> CDP-1,2-diisopentadecanoylglycerol (13-methyl-tetradecanoyl, iso-C15) + Diphosphate | cytosol | 2.7.7.41 | 762983.3.peg.813 | -
isopentadecanoyl-CDPdiacylglycerolsn-glycerol-3-phosphate 3-phosphatidyltransferase | CDP-1,2-diisopentadecanoylglycerol (13-methyl-tetradecanoyl, iso-C15) + Glycerol 3-phosphate -> CMP + H+ + Phosphatidylglycerophosphate (13-methyltetradecanoyl, iso-C15) | cytosol | 2.7.8.5 | 762983.3.peg.519 | -
isopentadecanoyl-Phosphatidylglycerophosphate phosphohydrolase | H2O + Phosphatidylglycerophosphate (13-methyltetradecanoyl, iso-C15) -> Phosphatidylglycerol (13-methyltetradecanoyl, iso-C15) + phosphate | cytosol | 3.1.3.27 | 762983.3.peg.789 | -
isopentadecanoyl-CDPdiacylglycerol-serine O-phosphatidyltransferase | CDP-1,2-diisopentadecanoylglycerol (13-methyl-tetradecanoyl, iso-C15) + L-serine -> CMP + H+ + Phosphatidylserine (13-methyl-tetradecanoyl, iso-C15) | cytosol | 2.7.8.8 | 762983.3.peg.393 | -
isopentadecanoyl-phosphatidylserine decarboxylase | H+ + Phosphatidylserine (13-methyl-tetradecanoyl, iso-C15) -> CO2 + Phosphatidylethanolamine (13-methyl-tetradecanoyl, iso-C15) | cytosol | 4.1.1.65 | 762983.3.peg.1558 | -
isopentadecanoyl-glycerol-3-phosphate O-acyltransferase | Glycerol 3-phosphate + H+ + fa3coa,Iso-C15:0 CoA Isopentadecanoyl-CoA -> 1-isopentadecanoyl-sn-glycerol 3-phosphate (13-methyl-tetradecanoyl, iso-C15) + CoA | cytosol | 2.3.1.15 | 762983.3.peg.1263 and 762983.3.peg.375 | -
isoheptadecanoyl-1-acylglycerol-3-phosphate O-acyltransferase | 1-isoheptadecanoyl-sn-glycerol 3-phosphate (15-methyl-hexadecanoyl, iso-C17) + fa11coa, Iso-C17:0 CoA Isoheptadecanoyl-CoA -> CoA + 1,2-diisoheptadecanoyl-sn-glycerol 3-phosphate (15-methyl-hexadecanoyl, iso-C17) | cytosol | 2.3.1.51 | 762983.3.peg.45 or 762983.3.peg.470 | -
isoheptadecanoyl-phosphatidate cytidylyltransferase | CTP + H+ + 1,2-diisoheptadecanoyl-sn-glycerol 3-phosphate (15-methyl-hexadecanoyl, iso-C17) -> CDP-1,2-diisoheptadecanoylglycerol (15-methyl-hexadecanoyl, iso-C17) + Diphosphate | cytosol | 2.7.7.41 | 762983.3.peg.813 | -
isoheptadecanoyl-CDPdiacylglycerolsn-glycerol-3-phosphate 3-phosphatidyltransferase | CDP-1,2-diisoheptadecanoylglycerol (15-methyl-hexadecanoyl, iso-C17) + Glycerol 3-phosphate -> CMP + H+ + Phosphatidylglycerophosphate (15-methyl-hexadecanoyl, iso-C17) | cytosol | 2.7.8.5 | 762983.3.peg.519 | -
isoheptadecanoyl-Phosphatidylglycerophosphate phosphohydrolase | H2O + Phosphatidylglycerophosphate (15-methyl-hexadecanoyl, iso-C17) -> Phosphatidylglycerol (15-methyl-hexadecanoyl, iso-C17) + phosphate | cytosol | 3.1.3.27 | 762983.3.peg.789 | -
isoheptadecanoyl-CDPdiacylglycerol-serine O-phosphatidyltransferase | CDP-1,2-diisoheptadecanoylglycerol (15-methyl-hexadecanoyl, iso-C17) + L-serine -> CMP + H+ + Phosphatidylserine (15-methyl-hexadecanoyl, iso-C17) | cytosol | 2.7.8.8 | 762983.3.peg.393 | -
isoheptadecanoyl-phosphatidylserine decarboxylase | H+ + Phosphatidylserine (15-methyl-hexadecanoyl, iso-C17) -> CO2 + Phosphatidylethanolamine (15-methyl-hexadecanoyl, iso-C17) | cytosol | 4.1.1.65 | 762983.3.peg.1558 | -
isoheptadecanoyl-glycerol-3-phosphate O-acyltransferase | Glycerol 3-phosphate + fa11coa, Iso-C17:0 CoA Isoheptadecanoyl-CoA -> 1-isoheptadecanoyl-sn-glycerol 3-phosphate (15-methyl-hexadecanoyl, iso-C17) + CoA | cytosol | 2.3.1.15 | 762983.3.peg.1263 and 762983.3.peg.375 | -
isohexadecanoyl-1-acylglycerol-3-phosphate O-acyltransferase | 1-isohexadecanoyl-sn-glycerol 3-phosphate (14-methyl-pentadecanoyl, iso-C16) + fa6coa,Iso-C16:0 CoA Isohexadecanoyl-CoA -> CoA + H+ + 1,2-diisohexadecanoyl-sn-glycerol 3-phosphate (14-methyl-pentadecanoyl, iso-C16) | cytosol | 2.3.1.51 | 762983.3.peg.45 or 762983.3.peg.470 | -
isohexadecanoyl-phosphatidate cytidylyltransferase | CTP + H+ + 1,2-diisohexadecanoyl-sn-glycerol 3-phosphate (14-methyl-pentadecanoyl, iso-C16) -> CDP-1,2-diisohexadecanoylglycerol (14-methyl-pentadecanoyl, iso-C16) + Diphosphate | cytosol | 2.7.7.41 | 762983.3.peg.813 | -
isohexadecanoyl-CDPdiacylglycerolsn-glycerol-3-phosphate 3-phosphatidyltransferase | CDP-1,2-diisohexadecanoylglycerol (14-methyl-pentadecanoyl, iso-C16) + Glycerol 3-phosphate -> CMP + H+ + Phosphatidylglycerophosphate (14-methylpentadecanoyl, iso-C16) | cytosol | 2.7.8.5 | 762983.3.peg.519 | -
isohexadecanoyl-Phosphatidylglycerophosphate phosphohydrolase | H2O + Phosphatidylglycerophosphate (14-methylpentadecanoyl, iso-C16) -> Phosphatidylglycerol (14-methylpentadecanoyl, iso-C16) + phosphate | cytosol | 3.1.3.27 | 762983.3.peg.789 | -
isohexadecanoyl-CDPdiacylglycerol-serine O-phosphatidyltransferase | CDP-1,2-diisohexadecanoylglycerol (14-methyl-pentadecanoyl, iso-C16) + L-serine -> CMP + H+ + Phosphatidylserine (14-methyl-pentadecanoyl, iso-C16) | cytosol | 2.7.8.8 | 762983.3.peg.393 | -
isohexadecanoyl-phosphatidylserine decarboxylase | H+ + Phosphatidylserine (14-methyl-pentadecanoyl, iso-C16) -> CO2 + Phosphatidylethanolamine (14-methyl-pentadecanoyl, iso-C16) | cytosol | 4.1.1.65 | 762983.3.peg.1558 | -
isohexadecanoyl-glycerol-3-phosphate O-acyltransferase | Glycerol 3-phosphate + H+ + fa6coa,Iso-C16:0 CoA Isohexadecanoyl-CoA -> 1-isohexadecanoyl-sn-glycerol 3-phosphate (14-methyl-pentadecanoyl, iso-C16) + CoA | cytosol | 2.3.1.15 | 762983.3.peg.1263 and 762983.3.peg.375 | -
anteisopentadecanoyl-1-acylglycerol-3-phosphate O-acyltransferase | 1-anteisopentadecanoyl-sn-glycerol 3-phosphate (12-methyl-tetradecanoyl, anteiso-C15) + fa4coa,Anteiso-C15:0 CoA Anteisopentadecanoyl-CoA -> CoA + H+ + 1,2-dianteisopentadecanoyl-sn-glycerol 3-phosphate (12-methyl-tetradecanoyl, anteiso-C15) | cytosol | 2.3.1.51 | 762983.3.peg.45 or 762983.3.peg.470 | -
anteisopentadecanoyl-phosphatidate cytidylyltransferase | CTP + H+ + 1,2-dianteisopentadecanoyl-sn-glycerol 3-phosphate (12-methyl-tetradecanoyl, anteiso-C15) -> CDP-1,2-dianteisopentadecanoylglycerol (12-methyl-tetradecanoyl, anteiso-C15) + Diphosphate | cytosol | 2.7.7.41 | 762983.3.peg.813 | -
anteisopentadecanoyl-CDPdiacylglycerolsn-glycerol-3-phosphate 3-phosphatidyltransferase | CDP-1,2-dianteisopentadecanoylglycerol (12-methyl-tetradecanoyl, anteiso-C15) + Glycerol 3-phosphate -> CMP + H+ + Phosphatidylglycerophosphate (12-methyl-tetradecanoyl, anteiso-C15) | cytosol | 2.7.8.5 | 762983.3.peg.519 | -
anteisopentadecanoyl-Phosphatidylglycerophosphate phosphohydrolase | H2O + Phosphatidylglycerophosphate (12-methyl-tetradecanoyl, anteiso-C15) -> Phosphatidylglycerol (12-methyl-tetradecanoyl, anteiso-C15) + phosphate | cytosol | 3.1.3.27 | 762983.3.peg.789 | -
anteisopentadecanoyl-CDPdiacylglycerol-serine O-phosphatidyltransferase | CDP-1,2-dianteisopentadecanoylglycerol (12-methyl-tetradecanoyl, anteiso-C15) + L-serine -> CMP + H+ + Phosphatidylserine (12-methyl-tetradecanoyl, anteiso-C15) | cytosol | 2.7.8.8 | 762983.3.peg.393 | -
anteisopentadecanoyl-phosphatidylserine decarboxylase | H+ + Phosphatidylserine (12-methyl-tetradecanoyl, anteiso-C15) -> CO2 + Phosphatidylethanolamine (12-methyl-tetradecanoyl, anteiso-C15) | cytosol | 4.1.1.65 | 762983.3.peg.1558 | -
anteisopentadecanoyl-glycerol-3-phosphate O-acyltransferase | fa4coa,Anteiso-C15:0 CoA Anteisopentadecanoyl-CoA + Glycerol 3-phosphate + H+ -> 1-anteisopentadecanoyl-sn-glycerol 3-phosphate (12-methyl-tetradecanoyl, anteiso-C15) + CoA | cytosol | 2.3.1.15 | 762983.3.peg.1263 and 762983.3.peg.375 | -
anteisoheptadecanoyl-1-acylglycerol-3-phosphate O-acyltransferase | 1-anteisoheptadecanoyl-sn-glycerol 3-phosphate (14-methyl-hexadecanoyl, anteiso-C17) + fa12coa,Anteiso-C17:0 CoA Anteisoheptadecanoyl-CoA -> CoA + 1,2-dianteisoheptadecanoyl-sn-glycerol 3-phosphate (14-methyl-hexadecanoyl, anteiso-C17) | cytosol | 2.3.1.51 | 762983.3.peg.45 or 762983.3.peg.470 | -
anteisoheptadecanoyl-phosphatidate cytidylyltransferase | CTP + H+ + 1,2-dianteisoheptadecanoyl-sn-glycerol 3-phosphate (14-methyl-hexadecanoyl, anteiso-C17) -> CDP-1,2-dianteisoheptadecanoylglycerol (14-methyl-hexadecanoyl, anteiso-C17) + Diphosphate | cytosol | 2.7.7.41 | 762983.3.peg.813 | -
anteisoheptadecanoyl-CDPdiacylglycerolsn-glycerol-3-phosphate 3-phosphatidyltransferase | CDP-1,2-dianteisoheptadecanoylglycerol (14-methyl-hexadecanoyl, anteiso-C17) + Glycerol 3-phosphate -> CMP + H+ + Phosphatidylglycerophosphate (14-methyl-hexadecanoyl, anteiso-C17) | cytosol | 2.7.8.5 | 762983.3.peg.519 | -
anteisoheptadecanoyl-Phosphatidylglycerophosphate phosphohydrolase | H2O + Phosphatidylglycerophosphate (14-methyl-hexadecanoyl, anteiso-C17) -> Phosphatidylglycerol (14-methyl-hexadecanoyl, anteiso-C17) + phosphate | cytosol | 3.1.3.27 | 762983.3.peg.789 | -
anteisoheptadecanoyl-CDPdiacylglycerol-serine O-phosphatidyltransferase | CDP-1,2-dianteisoheptadecanoylglycerol (14-methyl-hexadecanoyl, anteiso-C17) + L-serine -> CMP + H+ + Phosphatidylserine (14-methyl-hexadecanoyl, anteiso-C17) | cytosol | 2.7.8.8 | 762983.3.peg.393 | -
anteisoheptadecanoyl-phosphatidylserine decarboxylase | H+ + Phosphatidylserine (14-methyl-hexadecanoyl, anteiso-C17) -> CO2 + Phosphatidylethanolamine (14-methyl-hexadecanoyl, anteiso-C17) | cytosol | 4.1.1.65 | 762983.3.peg.1558 | -
anteisoheptadecanoyl-glycerol-3-phosphate O-acyltransferase | fa12coa,Anteiso-C17:0 CoA Anteisoheptadecanoyl-CoA + Glycerol 3-phosphate -> 1-anteisoheptadecanoyl-sn-glycerol 3-phosphate (14-methyl-hexadecanoyl, anteiso-C17) + CoA | cytosol | 2.3.1.15 | 762983.3.peg.1263 and 762983.3.peg.375 | -
6-carboxyhexanoate-CoA ligase | ATP + CoA + Pimelate -> AMP + Pimeloyl-CoA + Diphosphate | cytosol | 6.2.1.14 | - | -
diacylglycerol kinase (n-C12:0) | 1,2-Diacyl-sn-glycerol (didodecanoyl, n-C12:0) + ATP -> ADP + H+ + 1,2-didodecanoyl-sn-glycerol 3-phosphate | cytosol | 2.7.1.107 | 762983.3.peg.785 | -
CDP-diacylglycerol synthetase (n-C12:0) | CTP + H+ + 1,2-didodecanoyl-sn-glycerol 3-phosphate -> CDP-1,2-didodecanoylglycerol + Diphosphate | cytosol | 2.7.7.41 | 762983.3.peg.813 | -
Phosphatidylglycerol synthase (n-C12:0) | CDP-1,2-didodecanoylglycerol + Glycerol 3-phosphate -> CMP + H+ + Phosphatidylglycerophosphate (didodecanoyl, n-C12:0) | cytosol | 2.7.8.5 | 762983.3.peg.519 | -
phosphatidylglycerol phosphate phosphatase (n-C14:0) | H2O + Phosphatidylglycerophosphate (didodecanoyl, n-C12:0) -> Phosphatidylglycerol (didodecanoyl, n-C12:0) + phosphate | cytosol | 3.1.3.27 | 762983.3.peg.789 | -
Phosphatidylserine syntase (n-C12:0) | CDP-1,2-didodecanoylglycerol + L-serine -> CMP + H+ + phosphatidylserine (didodecanoyl, n-C12:0) | cytosol | 2.7.8.8 | 762983.3.peg.393 | -
Phosphatidylserine decarboxylase (n-C12:0) | H+ + phosphatidylserine (didodecanoyl, n-C12:0) -> CO2 + phosphatidylethanolamine (didodecanoyl, n-C12:0) | cytosol | 4.1.1.65 | 762983.3.peg.1558 | -
diacylglycerol kinase (n-C14:0) | 1,2-Diacyl-sn-glycerol (ditetradecanoyl, n-C14:0) + ATP -> ADP + H+ + 1,2-ditetradecanoyl-sn-glycerol 3-phosphate | cytosol | 2.7.1.107 | 762983.3.peg.785 | -